D-alanine biosynthesis in Chryseobacterium formosense

Class: Amino-acid biosynthesis. Proteins placed by automatic annotation (unreviewed entries).

Sub-pathway: D-alanine from L-alanine
Step 1 of 1: alanine racemase (EC 5.1.1.1). Genes: IX39_01695 (A0A085Z4P7)
  L-alanine = D-alanine [RHEA:20249]
